Carotenoid biosynthesis - Sporosarcina oncorhynchi
KEGG pathway sow00906
Organism: Sporosarcina oncorhynchi (Prokaryotes > Bacteria > Bacilli > Sporosarcina)
Derived from the reference map by orthology, which does not show that the pathway is active here.
Class: Metabolism > Metabolism of terpenoids and polyketides

Staphyloxanthin biosynthesis, bacteria, farnesyl-PP => staphyloxanthin (module M01038, partly present)
1) trans,trans-Farnesyl diphosphate => Presqualene diphosphate. 2 trans,trans-Farnesyl diphosphate <=> Diphosphate + Presqualene diphosphate (R00702, EC 2.5.1.96). Catalysed by 4,4'-diapophytoene synthase: QWT69_16185.
2) Presqualene diphosphate => 4,4'-Diapophytoene. Presqualene diphosphate <=> 4,4'-Diapophytoene + Diphosphate (R09793, EC 2.5.1.96). Catalysed by 4,4'-diapophytoene synthase: QWT69_16185.
3) 4,4'-Diapophytoene => 4,4'-Diaponeurosporene. Reaction R07653. No gene is listed for this step.
4) 4,4'-Diaponeurosporene => 4,4'-Diaponeurosporen-4-al. 4,4'-Diaponeurosporene + 2 Reduced acceptor + 2 Oxygen <=> 4,4'-Diaponeurosporen-4-al + 2 Acceptor + 3 H2O (R09727, EC 1.14.99.44). Catalysed by diapolycopene oxygenase: QWT69_16180.
5) 4,4'-Diaponeurosporen-4-al => 4,4'-Diaponeurosporenic acid. 4,4'-Diaponeurosporen-4-al + Reduced acceptor + Oxygen <=> 4,4'-Diaponeurosporenic acid + Acceptor + H2O (R09728, EC 1.2.99.-). Catalysed by 4,4'-diapolycopenoate synthase / 4,4'-diaponeurosporenal dehydrogenase: QWT69_10085; diapolycopene oxygenase: QWT69_16180.
6) 4,4'-Diaponeurosporenic acid <=> Glucosyl-4,4'-diaponeurosporenoate (R07655, EC 2.4.1.-). Catalysed by 4,4'-diaponeurosporenoate glycosyltransferase: QWT69_16175.
7) Glucosyl-4,4'-diaponeurosporenoate <=> Staphyloxanthin (R07656, EC 2.3.1.-). Catalysed by glycosyl-4,4'-diaponeurosporenoate acyltransferase: QWT69_16170.

Further reactions
- 15-cis-Phytoene => all-trans-Phytofluene. 15-cis-Phytoene + Acceptor <=> all-trans-Phytofluene + Reduced acceptor (R09692, EC 1.3.99.28, 1.3.99.29, 1.3.99.31). Catalysed by phytoene desaturase: crtI (QWT69_16190).
- all-trans-Phytofluene => all-trans-zeta-Carotene. all-trans-Phytofluene + Acceptor <=> all-trans-zeta-Carotene + Reduced acceptor (R04787, EC 1.3.99.28, 1.3.99.29, 1.3.99.31). Catalysed by phytoene desaturase: crtI.
- all-trans-zeta-Carotene => all-trans-Neurosporene. all-trans-zeta-Carotene + Reduced acceptor + Oxygen <=> all-trans-Neurosporene + 2 H2O + Acceptor (R04798, EC 1.3.99.26, 1.3.99.28, 1.3.99.31). Catalysed by phytoene desaturase: crtI.
- all-trans-Neurosporene => Lycopene. all-trans-Neurosporene + Reduced acceptor + Oxygen <=> Lycopene + Acceptor + 2 H2O (R04800, EC 1.3.99.26, 1.3.99.31). Catalysed by phytoene desaturase: crtI.
- 4,4'-Diaponeurosporene => 4,4'-Diaponeurosporenic acid. 4,4'-Diaponeurosporene + 3 Reduced acceptor + 3 Oxygen <=> 4,4'-Diaponeurosporenic acid + 3 Acceptor + 4 H2O (R07654). Catalysed by diapolycopene oxygenase: QWT69_16180.
- 4,4'-Diapolycopene => 4,4'-Diapolycopenedial. 4,4'-Diapolycopene + 4 Reduced acceptor + 4 Oxygen <=> 4,4'-Diapolycopenedial + 4 Acceptor + 6 H2O (R09671, EC 1.14.99.44). Catalysed by diapolycopene oxygenase: QWT69_16180.
- 4,4'-Diapolycopenedial => 4,4'-Diapolycopene-4,4'-dioate. 4,4'-Diapolycopenedial + 2 H2O + 2 Acceptor <=> 4,4'-Diapolycopene-4,4'-dioate + 2 Reduced acceptor (R11914, EC 1.2.99.10). Catalysed by 4,4'-diapolycopenoate synthase / 4,4'-diaponeurosporenal dehydrogenase: QWT69_10085.
